Folate biosynthesis - Peredibacter starrii
KEGG pathway psti00790
Organism: Peredibacter starrii (Prokaryotes > Bacteria > Bdellovibrionota > Peredibacter)
Derived from the reference map by orthology, which does not show that the pathway is active here.
Class: Metabolism > Metabolism of cofactors and vitamins

PreQ1 biosynthesis, GTP => 7-Aminomethyl-7-deazaguanine (module M00988, complete in this genome):
(1) GTP => Formamidopyrimidine nucleoside triphosphate. GTP + H2O <=> Formamidopyrimidine nucleoside triphosphate (R00428, EC 3.5.4.16). Catalysed by GTP cyclohydrolase IA: folE (SOO65_09570).
(2) Formamidopyrimidine nucleoside triphosphate => 2,5-Diaminopyrimidine nucleoside triphosphate. Formamidopyrimidine nucleoside triphosphate + H2O <=> 2,5-Diaminopyrimidine nucleoside triphosphate + Formate (R05046, EC 3.5.4.16). Catalysed by GTP cyclohydrolase IA: folE.
(3) 2,5-Diaminopyrimidine nucleoside triphosphate <=> 2,5-Diamino-6-(5'-triphosphoryl-3',4'-trihydroxy-2'-oxopentyl)-amino-4-oxopyrimidine (R05048, EC 3.5.4.16). Catalysed by GTP cyclohydrolase IA: folE.
(4) 2,5-Diamino-6-(5'-triphosphoryl-3',4'-trihydroxy-2'-oxopentyl)-amino-4-oxopyrimidine => 7,8-Dihydroneopterin 3'-triphosphate. 7,8-Dihydroneopterin 3'-triphosphate + H2O <=> 2,5-Diamino-6-(5'-triphosphoryl-3',4'-trihydroxy-2'-oxopentyl)-amino-4-oxopyrimidine (R04639, EC 3.5.4.16). Catalysed by GTP cyclohydrolase IA: folE.
(5) 7,8-Dihydroneopterin 3'-triphosphate => 6-Carboxy-5,6,7,8-tetrahydropterin. 7,8-Dihydroneopterin 3'-triphosphate + H2O <=> 6-Carboxy-5,6,7,8-tetrahydropterin + Acetaldehyde + Triphosphate (R09959, EC 4.1.2.50). Catalysed by 6-pyruvoyltetrahydropterin/6-carboxytetrahydropterin synthase: SOO65_06160, SOO65_10065.
(6) 6-Carboxy-5,6,7,8-tetrahydropterin => 7-Carboxy-7-carbaguanine. 6-Carboxy-5,6,7,8-tetrahydropterin <=> 7-Carboxy-7-carbaguanine + Ammonia (R10002, EC 4.3.99.3). Catalysed by 7-carboxy-7-deazaguanine synthase: SOO65_06675.
(7) 7-Carboxy-7-carbaguanine => 7-Cyano-7-carbaguanine. 2 ATP + Ammonia + 7-Carboxy-7-carbaguanine <=> 2 AMP + 2 Diphosphate + 7-Cyano-7-carbaguanine (R09978, EC 6.3.4.20). Catalysed by 7-cyano-7-deazaguanine synthase: queC (SOO65_03810), queC (SOO65_17930).
(8) 7-Cyano-7-carbaguanine => 7-Aminomethyl-7-carbaguanine. 7-Aminomethyl-7-carbaguanine + 2 NADP+ <=> 7-Cyano-7-carbaguanine + 2 NADPH + 2 H+ (R07605, EC 1.7.1.13). Catalysed by 7-cyano-7-deazaguanine reductase: queF (SOO65_13530).

Tetrahydrofolate biosynthesis, GTP => THF (module M00126, partly present):
(1) GTP => Formamidopyrimidine nucleoside triphosphate. Reaction R00428 (folE), as in step 1 of module M00988.
(2) Formamidopyrimidine nucleoside triphosphate => 2,5-Diaminopyrimidine nucleoside triphosphate. Reaction R05046 (folE), as in step 2 of module M00988.
(3) 2,5-Diaminopyrimidine nucleoside triphosphate => 2,5-Diamino-6-(5'-triphosphoryl-3',4'-trihydroxy-2'-oxopentyl)-amino-4-oxopyrimidine. Reaction R05048 (folE), as in step 3 of module M00988.
(4) 2,5-Diamino-6-(5'-triphosphoryl-3',4'-trihydroxy-2'-oxopentyl)-amino-4-oxopyrimidine => 7,8-Dihydroneopterin 3'-triphosphate. Reaction R04639 (folE), as in step 4 of module M00988.
(5) 7,8-Dihydroneopterin 3'-triphosphate => Dihydroneopterin phosphate. 7,8-Dihydroneopterin 3'-triphosphate + H2O <=> Dihydroneopterin phosphate + Diphosphate (R04638, EC 3.6.1.67). Catalysed by dihydroneopterin triphosphate diphosphatase: SOO65_03905.
(6) Dihydroneopterin phosphate => 7,8-Dihydroneopterin. Reaction R04621. No gene is listed for this step.
(7) 7,8-Dihydroneopterin => 6-(Hydroxymethyl)-7,8-dihydropterin. Reaction R03504. No gene is listed for this step.
(8) 6-(Hydroxymethyl)-7,8-dihydropterin => 6-Hydroxymethyl-7,8-dihydropterin diphosphate. ATP + 6-(Hydroxymethyl)-7,8-dihydropterin <=> AMP + 6-Hydroxymethyl-7,8-dihydropterin diphosphate (R03503, EC 2.7.6.3). Catalysed by 2-amino-4-hydroxy-6-hydroxymethyldihydropteridine diphosphokinase: folK (SOO65_01090).
(9) From the product of step 7: 6-(Hydroxymethyl)-7,8-dihydropterin => Dihydropteroate. 6-(Hydroxymethyl)-7,8-dihydropterin + 4-Aminobenzoate <=> Dihydropteroate + H2O (R03066, EC 2.5.1.15). Catalysed by dihydropteroate synthase: SOO65_13050.
(10) From the product of step 8: 6-Hydroxymethyl-7,8-dihydropterin diphosphate => Dihydropteroate. 6-Hydroxymethyl-7,8-dihydropterin diphosphate + 4-Aminobenzoate <=> Diphosphate + Dihydropteroate (R03067, EC 2.5.1.15). Catalysed by dihydropteroate synthase: SOO65_13050.
(11) Dihydropteroate => Dihydrofolate. ATP + Dihydropteroate + L-Glutamate <=> ADP + Orthophosphate + Dihydrofolate (R02237, EC 6.3.2.12, 6.3.2.17). Catalysed by dihydrofolate synthase / folylpolyglutamate synthase: SOO65_13695.
(12) Dihydrofolate <=> Tetrahydrofolate. Tetrahydrofolate + NAD+ <=> Dihydrofolate + NADH + H+ (R00936, EC 1.5.1.3). Catalysed by dihydrofolate reductase: SOO65_03800, SOO65_12950. Alternatively: Tetrahydrofolate + NADP+ <=> Dihydrofolate + NADPH + H+ (R00939, EC 1.5.1.3). Catalysed by dihydrofolate reductase: SOO65_03800, SOO65_12950.

Further reactions:
GTP => 2,5-Diamino-6-(5-phospho-D-ribosylamino)pyrimidin-4(3H)-one. GTP + 4 H2O <=> Formate + 2,5-Diamino-6-(5-phospho-D-ribosylamino)pyrimidin-4(3H)-one + 2 Orthophosphate (R00425, EC 3.5.4.25). Catalysed by 3,4-dihydroxy 2-butanone 4-phosphate synthase / GTP cyclohydrolase II: SOO65_13970.
7,8-Dihydroneopterin 3'-triphosphate => 6-Pyruvoyltetrahydropterin. 7,8-Dihydroneopterin 3'-triphosphate <=> 6-Pyruvoyltetrahydropterin + Triphosphate (R04286, EC 4.2.3.12). Catalysed by 6-pyruvoyltetrahydropterin/6-carboxytetrahydropterin synthase: SOO65_06160, SOO65_10065.
Dihydrofolate <=> Folate. Dihydrofolate + NAD+ <=> Folate + NADH + H+ (R02235, EC 1.5.1.3). Catalysed by dihydrofolate reductase: SOO65_03800, SOO65_12950.
Folate => Tetrahydrofolate. Tetrahydrofolate + 2 NAD+ <=> Folate + 2 NADH + 2 H+ (R00937, EC 1.5.1.3). Catalysed by dihydrofolate reductase: SOO65_03800, SOO65_12950.
Tetrahydrofolate <=> THF-L-glutamate. ATP + Tetrahydrofolate + L-Glutamate <=> ADP + Orthophosphate + THF-L-glutamate (R00942, EC 6.3.2.17). Catalysed by dihydrofolate synthase / folylpolyglutamate synthase: SOO65_13695.
Folate => Tetrahydrofolate. Tetrahydrofolate + 2 NADP+ <=> Folate + 2 NADPH + 2 H+ (R00940, EC 1.5.1.3). Catalysed by dihydrofolate reductase: SOO65_03800, SOO65_12950.
Dihydrofolate <=> Folate. Dihydrofolate + NADP+ <=> Folate + NADPH + H+ (R02236, EC 1.5.1.3). Catalysed by dihydrofolate reductase: SOO65_03800, SOO65_12950.
Tetrahydrobiopterin => 4a-Hydroxytetrahydrobiopterin. L-Phenylalanine + Tetrahydrobiopterin + Oxygen <=> L-Tyrosine + 4a-Hydroxytetrahydrobiopterin (R07211, EC 1.14.16.1). Catalysed by phenylalanine-4-hydroxylase: phhA (SOO65_09765).
4a-Hydroxytetrahydrobiopterin => Dihydrobiopterin. 4a-Hydroxytetrahydrobiopterin <=> Dihydrobiopterin + H2O (R04734, EC 4.2.1.96). Catalysed by 4a-hydroxytetrahydrobiopterin dehydratase: SOO65_11610.
7,8-Dihydrobiopterin => Tetrahydrobiopterin. Tetrahydrobiopterin + NADP+ <=> 7,8-Dihydrobiopterin + NADPH + H+ (R11765, EC 1.5.1.3). Catalysed by dihydrofolate reductase: SOO65_03800, SOO65_12950.
Chorismate => 4-Amino-4-deoxychorismate. Chorismate + L-Glutamine <=> 4-Amino-4-deoxychorismate + L-Glutamate (R01716, EC 2.6.1.85). Catalysed by para-aminobenzoate synthetase component I: SOO65_17160.
4-Amino-4-deoxychorismate => 4-Aminobenzoate. 4-Amino-4-deoxychorismate <=> 4-Aminobenzoate + Pyruvate (R05553, EC 4.1.3.38). Catalysed by 4-amino-4-deoxychorismate lyase: SOO65_18155.
THF-polyglutamate <=> THF-polyglutamate. ATP + THF-polyglutamate(n) + L-Glutamate <=> ADP + Orthophosphate + THF-polyglutamate(n+1) (R04241, EC 6.3.2.17). Catalysed by dihydrofolate synthase / folylpolyglutamate synthase: SOO65_13695.

Modules complete in this genome:
PreQ1 biosynthesis, GTP => 7-Aminomethyl-7-deazaguanine (M00988)
